Carbapenem biosynthesis - Mycobacterium kansasii ATCC 12478
KEGG pathway mkn00332
Organism: Mycobacterium kansasii ATCC 12478 (Prokaryotes > Bacteria > Actinomycetota > Mycobacterium)
The steps and any description are KEGG's general ones. This genome's genes are matched to them by orthology.
Only part of this genome's gene assignments is listed here.
Class: Metabolism > Biosynthesis of other secondary metabolites

Reactions:
- L-Glutamate => L-Glutamyl 5-phosphate. ATP + L-Glutamate <=> ADP + L-Glutamyl 5-phosphate (R00239, EC 2.7.2.11). Catalysed by glutamate 5-kinase: MKAN_05320.
- L-Glutamyl 5-phosphate => L-Glutamate 5-semialdehyde. L-Glutamate 5-semialdehyde + Orthophosphate + NADP+ <=> L-Glutamyl 5-phosphate + NADPH + H+ (R03313, EC 1.2.1.41). Catalysed by glutamate-5-semialdehyde dehydrogenase: MKAN_05190.
